L-valine biosynthesis in Dehalococcoides mccartyi 195

Class: Amino-acid biosynthesis. Proteins placed by automatic annotation (unreviewed entries).

Sub-pathway: L-valine from pyruvate
Step 1 of 4: acetolactate synthase (EC 2.2.1.6). Genes: ilvB (DET0833, Q3Z889), ilvN (DET0832, Q3Z890)
  2 pyruvate + H(+) = (2S)-2-acetolactate + CO2 [RHEA:25249]
Step 4 of 4: branched-chain-amino-acid transaminase (EC 2.6.1.42). Genes: ilvE (DET0009, Q3ZAI5)
  L-leucine + 2-oxoglutarate = 4-methyl-2-oxopentanoate + L-glutamate [RHEA:18321]
  L-valine + 2-oxoglutarate = 3-methyl-2-oxobutanoate + L-glutamate [RHEA:24813]
  L-isoleucine + 2-oxoglutarate = (S)-3-methyl-2-oxopentanoate + L-glutamate [RHEA:24801]
